Histidine biosynthesis in Cutibacterium acnes KPA171202

Genome GCF_000008345.1 (Actinomycetota); 9 of 11 orthologous groups present.

- PrsA, Phosphoribosylpyrophosphate synthetase (COG0462; EC 2.7.6.1): PPA_RS02720 (WP_002518811.1, 310 aa)
  D-ribose 5-phosphate + ATP = 5-phospho-alpha-D-ribose 1-diphosphate + AMP + H(+)
- HisG, ATP phosphoribosyltransferase (COG0040; EC 2.4.2.17): PPA_RS07160 (WP_002514226.1, 284 aa)
  1-(5-phospho-beta-D-ribosyl)-ATP + diphosphate = 5-phospho-alpha-D-ribose 1-diphosphate + ATP
- HisI2, Phosphoribosyl-ATP pyrophosphohydrolase (COG0140; EC 3.6.1.31): PPA_RS07165 (WP_002514227.1, 88 aa)
  1-(5-phospho-beta-D-ribosyl)-ATP + H2O = 1-(5-phospho-beta-D-ribosyl)-5'-AMP + diphosphate + H(+)
- HisI1, Phosphoribosyl-AMP cyclohydrolase (COG0139; EC 3.5.4.19): PPA_RS05680 (WP_002520514.1, 125 aa)
  1-(5-phospho-beta-D-ribosyl)-5'-AMP + H2O = 1-(5-phospho-beta-D-ribosyl)-5-[(5-phospho-beta-D-ribosylamino)methylideneamino]imidazole-4-carboxamide
- HisA, Phosphoribosylformimino-5-aminoimidazole carboxamide ribonucleotide (ProFAR) isomerase (COG0106; EC 5.3.1.16): PPA_RS05825 (WP_002513557.1, 255 aa)
  1-(5-phospho-beta-D-ribosyl)-5-[(5-phospho-beta-D-ribosylamino)methylideneamino]imidazole-4-carboxamide = 5-[(5-phospho-1-deoxy-D-ribulos-1-ylimino)methylamino]-1-(5-phospho-beta-D-ribosyl)imidazole-4-carboxamide
- HisF, Imidazole glycerol-phosphate, synthase subunit (COG0107; EC 4.3.2.10): PPA_RS06955 (WP_002516482.1, 253 aa)
  5-[(5-phospho-1-deoxy-D-ribulos-1-ylimino)methylamino]-1-(5-phospho-beta-D-ribosyl)imidazole-4-carboxamide + L-glutamine = D-erythro-1-(imidazol-4-yl)glycerol 3-phosphate + 5-amino-1-(5-phospho-beta-D-ribosyl)imidazole-4-carboxamide + L-glutamate + H(+)
- HisH, Imidazole glycerol-phosphate synthase, glutamine amidotransferase subunit (COG0118; EC 4.3.2.10): PPA_RS05820 (WP_002513558.1, 205 aa)
  5-[(5-phospho-1-deoxy-D-ribulos-1-ylimino)methylamino]-1-(5-phospho-beta-D-ribosyl)imidazole-4-carboxamide + L-glutamine = D-erythro-1-(imidazol-4-yl)glycerol 3-phosphate + 5-amino-1-(5-phospho-beta-D-ribosyl)imidazole-4-carboxamide + L-glutamate + H(+)
- HisB2, Imidazole glycerol-phosphate dehydratase (COG0131; EC 4.2.1.19): PPA_RS05815 (WP_002513559.1, 206 aa)
  D-erythro-1-(imidazol-4-yl)glycerol 3-phosphate = 3-(imidazol-4-yl)-2-oxopropyl phosphate + H2O
- HisD, Histidinol dehydrogenase (COG0141; EC 1.1.1.23): PPA_RS05805 (WP_002513561.1, 439 aa)
  L-histidinol + 2 NAD(+) + H2O = L-histidine + 2 NADH + 3 H(+)
Not found in this genome: HisB1/GmhB (COG0241), HIS2 (COG1387)
